Cyanoamino acid metabolism - Leisingera caerulea
KEGG pathway lcae00460
Organism: Leisingera caerulea (Prokaryotes > Bacteria > Alphaproteobacteria > Leisingera)
Projected from a reference pathway through KEGG orthologs, so not all of it need apply to this organism.
Class: Metabolism > Metabolism of other amino acids

## Reactions
3-Cyano-L-alanine => gamma-Glutamyl-beta-cyanoalanine. 3-Cyano-L-alanine + L-Glutamate <=> gamma-Glutamyl-beta-cyanoalanine + H2O (R03970, EC 2.3.2.2). Catalysed by gamma-glutamyltranspeptidase / glutathione hydrolase: ggt (K3721_03950), K3721_16910.
3-Aminopropiononitrile => gamma-Glutamyl-beta-aminopropiononitrile. 3-Aminopropiononitrile + L-Glutamate <=> gamma-Glutamyl-beta-aminopropiononitrile + H2O (R03971, EC 2.3.2.2). Catalysed by gamma-glutamyltranspeptidase / glutathione hydrolase: ggt, K3721_16910.
Glycine <=> L-Serine. 5,10-Methylenetetrahydrofolate + Glycine + H2O <=> Tetrahydrofolate + L-Serine (R00945, EC 2.1.2.1). Catalysed by glycine hydroxymethyltransferase: K3721_01460, K3721_06585, K3721_16150.
